MapMan bin: Protein translocation > nucleus > nucleocytoplasmic transport > nuclear pore complex (NPC) > outer ring > scaffold nucleoporin (ALADIN)
Species: Asparagus officinalis
Database: MapMan bin assignment (PLAZA 5.0)
Identifier: 23.5.1.1.1.8
Parent bin: Protein translocation > nucleus > nucleocytoplasmic transport > nuclear pore complex (NPC) > outer ring

Genes assigned to this bin (2):
- evm.TU.AsparagusV1_02.1442.V1.1
- evm.TU.AsparagusV1_02.1443.V1.1
